Organism: Rattus norvegicus (translated from human by orthology)

Regulation collected from pathway and interaction resources:
A0A8I6B409 inhibits [this gene product] [HINT, TRIP; PMID 29584409, 20686800, 20926660, 21576356]
Calm1 (Calmodulin-1) inhibits [this gene product] [HINT, TRIP; PMID 29584409, 20686800, 20926660, 21576356]
Calm2 inhibits [this gene product] [HINT, TRIP; PMID 29584409, 20686800, 20926660, 21576356]
Calm2-ps2 inhibits [this gene product] [HINT, TRIP; PMID 29584409, 20686800, 20926660, 21576356]
Kl (Klotho) activates [this gene product] [KEGG, TRIP; PMID 16239475, 18495742, 18606998]
Prkaca activates [this gene product] [KEGG, PhosphoSite, iPTMnet; PMID 21576356, 24828496]
Trpv6 activates [this gene product] [TRIP; PMID 12574114, 19295174]
A0A8I5ZKN1 activates [this gene product] [KEGG, TRIP; PMID 16354700]
A0A8I6A1G8 inhibits [this gene product] [TRIP; PMID 21952826]
Bspry (B box and SPRY domain-containing protein) inhibits [this gene product] [TRIP; PMID 16380433]
Calb1 activates [this gene product] [HPRD, SPIKE, TRIP; PMID 16763551]
Mcoln3 activates [this gene product] [TRIP; PMID 23469151]
Prkca activates [this gene product] [KEGG, PhosphoSite, SIGNOR, iPTMnet; PMID 17006539]
S100a10 activates [this gene product] [Lit-BM-17, TRIP; PMID 12660155]
Ubr4 inhibits [this gene product] [SIGNOR; PMID 23747339]
Signalling regulators without a cited paper, each activates [this gene product]: Taok2, Wnk1 [KEGG]
Phosphorylation at Ser292 by Prkca [SIGNOR; PMID 17006539]
Phosphorylation at Ser647 by Prkca [SIGNOR; PMID 17006539]
Binding partners, no direction known: A6KC47 [KEGG]; Esr1 [KEGG]; Ewsr1 [HPRD, SPIKE, TRIP; PMID 16189514, 16713569]

Target: Trpv5
Identifier: Q9JIP0
Protein name: Transient receptor potential cation channel subfamily V member 5